Organism: Aliarcobacter butzleri RM4018, genome GCF_000014025.1 (Campylobacterota); 22 of 26 orthologous groups of one pathway present.

- AlaS, Alanyl-tRNA synthetase (COG0013; EC 6.1.1.7): ABU_RS10440 (WP_012147965.1, 851 aa)
- ArgS, Arginyl-tRNA synthetase (COG0018; EC 6.1.1.19): ABU_RS10615 (WP_012147994.1, 529 aa)
- AspS, Aspartyl-tRNA synthetase (COG0173; EC 6.1.1.12): ABU_RS03885 (WP_012012518.1, 589 aa)
- CysS, Cysteinyl-tRNA synthetase (COG0215; EC 6.1.1.16): ABU_RS01230 (WP_012012109.1, 467 aa)
- GatA, Asp-tRNAAsn/Glu-tRNAGln amidotransferase A subunit or related amidase (COG0154; EC 6.3.5.7): ABU_RS05120 (WP_012012729.1, 453 aa)
- GatB, Asp-tRNAAsn/Glu-tRNAGln amidotransferase B subunit (COG0064): ABU_RS00150 (WP_041645034.1, 474 aa)
- GatC, Asp-tRNAAsn/Glu-tRNAGln amidotransferase C subunit (COG0721): ABU_RS01150 (WP_004510283.1, 96 aa)
- GlyS, Glycyl-tRNA synthetase beta subunit (COG0751; EC 6.1.1.14): ABU_RS06155 (WP_012012912.1, 671 aa)
- GlyQ, Glycyl-tRNA synthetase alpha subunit (COG0752; EC 6.1.1.14): ABU_RS09880 (WP_012147877.1, 293 aa)
- HisS, Histidyl-tRNA synthetase (COG0124; EC 6.1.1.21): ABU_RS00670 (WP_012012029.1, 281 aa), ABU_RS04835 (WP_012012687.1, 413 aa)
- IleS, Isoleucyl-tRNA synthetase (COG0060; EC 6.1.1.5): ABU_RS02595 (WP_012012317.1, 919 aa)
- LeuS, Leucyl-tRNA synthetase (COG0495; EC 6.1.1.4): ABU_RS02010 (WP_012012229.1, 821 aa)
- LysU, Lysyl-tRNA synthetase (class II) (COG1190; EC 6.1.1.6): ABU_RS03275 (WP_012012425.1, 504 aa)
- MetG, Methionyl-tRNA synthetase (COG0143; EC 6.1.1.10): ABU_RS06105 (WP_012012905.1, 650 aa)
- PheS, Phenylalanyl-tRNA synthetase alpha subunit (COG0016; EC 6.1.1.20): ABU_RS10250 (WP_012147935.1, 330 aa)
- PheT, Phenylalanyl-tRNA synthetase beta subunit (COG0072; EC 6.1.1.20): ABU_RS10245 (WP_012147934.1, 774 aa)
- ProS, Prolyl-tRNA synthetase (COG0442; EC 6.1.1.15): ABU_RS01940 (WP_012012217.1, 568 aa)
- SerS, Seryl-tRNA synthetase (COG0172; EC 6.1.1.11): ABU_RS01725 (WP_012012179.1, 412 aa)
- TrpS, Tryptophanyl-tRNA synthetase (COG0180; EC 6.1.1.2): ABU_RS01635 (WP_012012162.1, 321 aa)
- TyrS, Tyrosyl-tRNA synthetase (COG0162; EC 6.1.1.1): ABU_RS03225 (WP_012012418.1, 402 aa)
- ThrS, Threonyl-tRNA synthetase (COG0441; EC 6.1.1.3): ABU_RS00355 (WP_012011979.1, 602 aa)
- ValS, Valyl-tRNA synthetase (COG0525; EC 6.1.1.9): ABU_RS02910 (WP_012012367.1, 871 aa)
Not found in this genome: AsnS (COG0017), GRS1 (COG0423), LysS (COG1384), SepRS (COG2024)

Pathway or system: Aminoacyl-tRNA synthetases.
